# Phosphonate and phosphinate metabolism - Paracoccus alcaliphilus
KEGG pathway palp00440
Organism: Paracoccus alcaliphilus (Prokaryotes > Bacteria > Alphaproteobacteria > Paracoccus)
Derived from the reference map by orthology, which does not show that the pathway is active here.
Class: Metabolism > Metabolism of other amino acids

Reactions
* alpha-D-Ribose 1,2-cyclic phosphate 5-phosphate => D-Ribose 1,5-bisphosphate. alpha-D-Ribose 1,2-cyclic phosphate 5-phosphate + H2O <=> D-Ribose 1,5-bisphosphate (R10205, EC 3.1.4.55). Catalysed by phosphoribosyl 1,2-cyclic phosphate phosphodiesterase: JHW40_07680.
